A KEGG organism pathway
Organism: Lagenorhynchus albirostris (white-beaked dolphin) (Eukaryotes > Animals > Mammals > Artiodactyla)
Derived from the reference map by orthology, which does not show that the pathway is active here.

Interactions and regulation (reference wiring, genes placed by orthology)
* Key: -> activation, -| inhibition, => induced expression, =| repressed expression, --- binding, -+- dissociation, ..> indirect effect, -/- lost interaction, ... state change.
* Acetylcholine -> CHRM3
* CHRM3 -> GNAQ
* GNAQ -> PLCB4 group (PLCB4, PLCB1, PLCB2, PLCB3)
* PLCB4 group -> D-myo-Inositol 1,4,5-trisphosphate
* D-myo-Inositol 1,4,5-trisphosphate -> ITPR1/ITPR2/ITPR3
* Diacylglycerol -> PLCB4 group; PRKCA/PRKCB/PRKCG
* PRKCA/PRKCB/PRKCG -> EZR (phosphorylation)
* EZR --- ACTB/ACTG1
* GAST -> CCKBR
* CCKBR -> GNAQ
* Calcium cation -> CALM3 group (CALM3, CALML6, CALM2, CALM1, 132525873 [CALM], 132527838 [CALM], 132528763 [CALM])
* CALM3 group -> CAMK2G group (CAMK2G, CAMK2A, CAMK2D, CAMK2B); MYLK2/MYLK3/MYLK4
* SST -> SSTR2
* SSTR2 -> GNAI3/GNAI1/GNAI2
* GNAI3/GNAI1/GNAI2 -| ADCY1 group (ADCY1, ADCY2, ADCY3, ADCY4, ADCY5, ADCY6, ADCY7, ADCY8, ADCY9)
* ADCY1 group -> 3',5'-Cyclic AMP
* 3',5'-Cyclic AMP -> PRKACB/PRKACA
* 3',5'-Cyclic AMP -> KCNE2/KCNQ1; KCNJ1 group (KCNJ1, KCNJ2, KCNJ10, KCNJ16) (indirect effect)
* PRKACB/PRKACA -> EZR (phosphorylation)
* Histamine -> HRH2
* HRH2 -> GNAS/132505630 [GNAS]
* GNAS/132505630 [GNAS] -> ADCY1 group

Genes
* MYLK2 (132505836): myosin-light-chain kinase [K00907; EC 2.7.11.18]
* MYLK3 (132509735): myosin-light-chain kinase [K00907; EC 2.7.11.18]
* MYLK4 (132527780): myosin-light-chain kinase [K00907; EC 2.7.11.18]
* ATP1A3 (132509117): sodium/potassium-transporting ATPase subunit alpha [K01539; EC 7.2.2.13]
* 132511700: sodium/potassium-transporting ATPase subunit alpha [K01539; EC 7.2.2.13]
* 132511752: sodium/potassium-transporting ATPase subunit alpha [K01539; EC 7.2.2.13]
* ATP1A1 (132514477): sodium/potassium-transporting ATPase subunit alpha [K01539; EC 7.2.2.13]
* ATP1B1 (132511007): sodium/potassium-transporting ATPase subunit beta [K01540]
* ATP1B2 (132511353): sodium/potassium-transporting ATPase subunit beta [K01540]
* ATP1B4 (132513500): sodium/potassium-transporting ATPase subunit beta [K01540]
* ATP1B3 (132520890): sodium/potassium-transporting ATPase subunit beta [K01540]
* ATP4A (132509544): H+/K+-exchanging ATPase subunit alpha [K01542; EC 7.2.2.19]
* ATP4B (132508929): H+/K+-exchanging ATPase subunit beta [K01543; EC 7.2.2.19]
* CALM3 (132509451): (RefSeq) calmodulin-3 [K02183]
* CALML6 (132515323): (RefSeq) calmodulin-like protein 6 isoform X1 [K02183]
* 132525873: calmodulin-like [K02183]
* 132527838: calmodulin-1-like [K02183]
* 132528763: LOW QUALITY PROTEIN: calmodulin-like protein 3 [K02183]
* CALM2 (132531173): (RefSeq) calmodulin-2 [K02183]
* CALM1 (132532279): (RefSeq) calmodulin-1 [K02183]
* PRKCA (132511773): classical protein kinase C alpha type [K02677; EC 2.7.11.13]
* CHRM3 (132507536): muscarinic acetylcholine receptor M3 [K04131]
* HRH2 (132518601): histamine receptor H2 [K04150]
* CCKBR (132525276): cholecystokinin B receptor [K04195]
* SSTR2 (132511713): somatostatin receptor 2 [K04218]
* PRKACB (132514668): protein kinase A [K04345; EC 2.7.11.11]
* PRKACA (132517583): protein kinase A [K04345; EC 2.7.11.11]
* CAMK2G (132507250): calcium/calmodulin-dependent protein kinase (CaM kinase) II [K04515; EC 2.7.11.17]
* CAMK2A (132517212): calcium/calmodulin-dependent protein kinase (CaM kinase) II [K04515; EC 2.7.11.17]
* CAMK2D (132519993): calcium/calmodulin-dependent protein kinase (CaM kinase) II [K04515; EC 2.7.11.17]
* CAMK2B (132524869): calcium/calmodulin-dependent protein kinase (CaM kinase) II [K04515; EC 2.7.11.17]
* GNAI3 (132514550): guanine nucleotide-binding protein G(i) subunit alpha [K04630]
* GNAI1 (132524791): guanine nucleotide-binding protein G(i) subunit alpha [K04630]
* GNAI2 (132526992): guanine nucleotide-binding protein G(i) subunit alpha [K04630]
* 132505630: guanine nucleotide-binding protein G(s) subunit alpha [K04632]
* GNAS (132506025): guanine nucleotide-binding protein G(s) subunit alpha [K04632]
* GNAQ (132523574): guanine nucleotide-binding protein G(q) subunit alpha [K04634]
* KCNE2 (132520716): potassium voltage-gated channel Isk-related subfamily E member 2 [K04896]
* KCNK2 (132515780): potassium channel subfamily K member 2 [K04913]
* KCNK10 (132506328): (RefSeq) potassium channel subfamily K member 10 [K04920]
* KCNQ1 (132525520): potassium voltage-gated channel KQT-like subfamily member 1 [K04926]
* ITPR1 (132526831): (RefSeq) inositol 1,4,5-trisphosphate receptor type 1 [K04958]
* ITPR2 (132529762): inositol 1,4,5-triphosphate receptor type 2 [K04959]
* ITPR3 (132527248): (RefSeq) inositol 1,4,5-trisphosphate receptor type 3 isoform X1 [K04960]
* KCNJ1 (132525456): potassium inwardly-rectifying channel subfamily J member 1 [K04995]
* KCNJ2 (132511092): potassium inwardly-rectifying channel subfamily J member 2 [K04996]
* KCNJ10 (132515896): potassium inwardly-rectifying channel subfamily J member 10 [K05003]
* KCNJ16 (132511388): potassium inwardly-rectifying channel subfamily J member 16 [K05009]
* CFTR (132524318): cystic fibrosis transmembrane conductance regulator [K05031; EC 5.6.1.6]
* SST (132520524): somatostatin [K05237]
* ACTB (132505602): actin beta/gamma 1 [K05692]
* ACTG1 (132511548): actin beta/gamma 1 [K05692]
* SLC9A1 (132515060): (RefSeq) sodium/hydrogen exchanger 1 [K05742]
* PLCB4 (132504838): phosphatidylinositol phospholipase C, beta [K05858; EC 3.1.4.11]
* PLCB1 (132505000): phosphatidylinositol phospholipase C, beta [K05858; EC 3.1.4.11]
* PLCB2 (132519210): phosphatidylinositol phospholipase C, beta [K05858; EC 3.1.4.11]
* PLCB3 (132525685): phosphatidylinositol phospholipase C, beta [K05858; EC 3.1.4.11]
* EZR (132530825): ezrin [K08007]
* ADCY1 (132524394): adenylate cyclase 1 [K08041; EC 4.6.1.1]
* ADCY2 (132518802): adenylate cyclase 2 [K08042; EC 4.6.1.1]
* ADCY3 (132531722): adenylate cyclase 3 [K08043; EC 4.6.1.1]
* ADCY4 (132517370): adenylate cyclase 4 [K08044; EC 4.6.1.1]
* ADCY5 (132521144): adenylate cyclase 5 [K08045; EC 4.6.1.1]
* ADCY6 (132529628): adenylate cyclase 6 [K08046; EC 4.6.1.1]
* ADCY7 (132509861): adenylate cyclase 7 [K08047; EC 4.6.1.1]
* ADCY8 (132507816): adenylate cyclase 8 [K08048; EC 4.6.1.1]
* ADCY9 (132504928): adenylate cyclase 9 [K08049; EC 4.6.1.1]
* GAST (132511802): gastrin [K13768]
* SLC4A2 (132524455): solute carrier family 4 (anion exchanger), member 2 [K13855]
* SLC9A4 (132531608): solute carrier family 9 (sodium/hydrogen exchanger), member 4 [K13961]
* SLC26A7 (132507890): solute carrier family 26 (anion exchange transporter), member 7 [K13962]
* CA2 (132507856): carbonic anhydrase 2 [K18245; EC 4.2.1.1]
* PRKCB (132504690): classical protein kinase C beta type [K19662; EC 2.7.11.13]
* PRKCG (132509757): classical protein kinase C gamma type [K19663; EC 2.7.11.13]

This pathway is Gastric acid secretion - Lagenorhynchus albirostris (white-beaked dolphin).
KEGG pathway lalb04971
Class: Organismal Systems > Digestive system
